# Mismatch repair - Sulfitobacter alexandrii
KEGG pathway suam03430
Organism: Sulfitobacter alexandrii (Prokaryotes > Bacteria > Alphaproteobacteria > Sulfitobacter)
Derived from the reference map by orthology, which does not show that the pathway is active here.
Class: Genetic Information Processing > Replication and repair

Genes
  BOO69_18050: DNA mismatch repair protein MutS [K03555]
  BOO69_16325: DNA mismatch repair protein MutL [K03572]
  BOO69_06115: DNA helicase II [K03657; EC 5.6.2.4]
  BOO69_05880: exodeoxyribonuclease VII large subunit [K03601; EC 3.1.11.6]
  BOO69_00495: exodeoxyribonuclease VII small subunit [K03602; EC 3.1.11.6]
  BOO69_05745: single-stranded-DNA-specific exonuclease RecJ [K07462; EC 3.1.-.-]
  BOO69_09305: single-stranded DNA-binding protein [K03111]
  BOO69_13950: DNA polymerase III subunit alpha [K02337; EC 2.7.7.7]
  BOO69_18610: DNA polymerase III subunit beta [K02338; EC 2.7.7.7]
  BOO69_15740: DNA polymerase III subunit gamma/tau [K02343; EC 2.7.7.7]
  BOO69_16715: DNA polymerase III subunit delta [K02340; EC 2.7.7.7]
  BOO69_17970: DNA polymerase III subunit epsilon [K02342; EC 2.7.7.7]
  BOO69_09185: DNA ligase (NAD(+)) LigA [K01972; EC 6.5.1.2]
  BOO69_09740: DNA methyltransferase [K06223; EC 2.1.1.72]
